flurbiprofen pharmacodynamics pathway
Chinchilla lanigera, Rat Genome Database Pathway Ontology annotations

The pathway of flurbiprofen-target interaction and of the biochemical or physiological responses to drug. The drug is used in the treatment of arthritis and dental pain and also as a pre-operative solution.  Genetic variations can cause differences in the response of the organism to the drug.

Identifier: PW:0002524
Parent terms: is a flurbiprofen drug pathway
Evidence codes: ISO sequence orthology

Genes annotated directly: ISO from SMPDB (20):
Alox12b, Alox15, Alox15b, Alox5, Cbr1, Ephx2, Ggt1, Gpx1, LOC102026028, LOC102028874, Lta4h, Ltc4s, Pla2g4b, Prxl2b, Ptgds, Ptges, Ptgis, Ptgs1, Ptgs2, Tbxas1
